Pathway: Virion - Hepatitis viruses - Macrobrachium rosenbergii (giant freshwater prawn)
KEGG pathway mrj03272
Organism: Macrobrachium rosenbergii (giant freshwater prawn) (Eukaryotes > Animals > other Arthropods > Crustaceans)
Genes are placed on KEGG's reference pathway by orthology. The organism may not use every step.
Only part of this genome's gene assignments is listed here.
Class: Genetic Information Processing > Information processing in viruses

[Genes]
- 136842554: dipeptidyl peptidase 4-like isoform X1 [K01278; EC 3.4.14.5]
- Egfr (136850583): (RefSeq) epidermal growth factor receptor isoform X1 [K04361; EC 2.7.10.1]
- 136837392: claudin [K06087]
- 136833338: leukocyte surface antigen CD53-like [K06497]
- 136845966: lysosome-associated membrane glycoprotein 1-like [K06528]
- TSG101 (136853037): ESCRT-I complex subunit TSG101 [K12183]
- Vps4 (136840159): vacuolar protein-sorting-associated protein 4 [K12196]
- 136850239: vacuolar protein-sorting-associated protein 4 [K12196]
- Chmp1 (136846136): charged multivesicular body protein 1 [K12197]
- 136846170: charged multivesicular body protein 1 [K12197]
- ALiX (136834362): programmed cell death 6-interacting protein [K12200]
- 136842793: charged multivesicular body protein 7 [K15053]
- Ist1 (136854000): vacuolar protein sorting-associated protein IST1 [K19476]
